Selenocompound metabolism - Streptomyces bathyalis
KEGG pathway sbat00450
Organism: Streptomyces bathyalis (Prokaryotes > Bacteria > Actinomycetota > Streptomyces)
The steps and any description are KEGG's general ones. This genome's genes are matched to them by orthology.
Class: Metabolism > Metabolism of other amino acids

## Reactions
- L-Selenocysteine => L-Alanine + Hydrogen selenide. L-Selenocysteine + Reduced acceptor <=> Hydrogen selenide + L-Alanine + Acceptor (R03599, EC 4.4.1.16). Catalysed by cysteine desulfurase / selenocysteine lyase: G4Z16_27060.
- Selenate => Adenylyl selenate. ATP + Selenate <=> Diphosphate + Adenylyl selenate (R04929, EC 2.7.7.4). Catalysed by sulfate adenylyltransferase subunit 1: G4Z16_05700; sulfate adenylyltransferase subunit 2: cysD (G4Z16_05695).
- Se-Methyl-L-selenocysteine => Methaneselenol. Se-Methyl-L-selenocysteine + H2O <=> Pyruvate + Ammonia + Methaneselenol (R09366, EC 4.4.1.1). Catalysed by cystathionine gamma-lyase: G4Z16_15830.
- L-Selenocysteine => L-Selenocystathionine. O-Phosphorylhomoserine + L-Selenocysteine <=> L-Selenocystathionine + Orthophosphate (R04944, EC 2.5.1.48). Catalysed by cystathionine gamma-synthase: G4Z16_10905.
- L-Selenocystathionine => Selenohomocysteine. L-Selenocystathionine + H2O <=> Selenohomocysteine + Ammonia + Pyruvate (R04941, EC 4.4.1.13). Catalysed by cysteine-S-conjugate beta-lyase: G4Z16_24300.
- Selenohomocysteine => L-Selenomethionine. Selenohomocysteine + 5-Methyltetrahydropteroyltri-L-glutamate <=> L-Selenomethionine + Tetrahydropteroyltri-L-glutamate (R09365, EC 2.1.1.13, 2.1.1.14). Catalysed by 5-methyltetrahydrofolate--homocysteine methyltransferase: metH (G4Z16_28685); 5-methyltetrahydropteroyltriglutamate--homocysteine methyltransferase: G4Z16_14905, metE (G4Z16_25625).
- L-Selenomethionine => Methaneselenol. L-Selenomethionine + H2O <=> Methaneselenol + Ammonia + 2-Oxobutanoate (R04770, EC 4.4.1.1, 4.4.1.11). Catalysed by cystathionine gamma-lyase: G4Z16_15830; methionine-gamma-lyase: G4Z16_05570.
- L-Selenomethionine => Selenomethionyl-tRNA(Met). ATP + L-Selenomethionine + tRNA(Met) <=> AMP + Diphosphate + Selenomethionyl-tRNA(Met) (R04773, EC 6.1.1.10). Catalysed by methionyl-tRNA synthetase: G4Z16_16730.
- L-Selenocysteine => L-Selenocystathionine. O-Succinyl-L-homoserine + L-Selenocysteine <=> L-Selenocystathionine + Succinate (R04946, EC 2.5.1.48). Catalysed by cystathionine gamma-synthase: G4Z16_10905.
- Selenite => Hydrogen selenide. Hydrogen selenide + 3 NADP+ + 3 H2O <=> Selenite + 3 NADPH + 5 H+ (R03596, EC 1.8.1.9). Catalysed by thioredoxin reductase (NADPH): G4Z16_02420, trxB (G4Z16_16135).
- Methylselenic acid => Methaneselenol. 2 NADPH + 2 H+ + Methylselenic acid <=> 2 NADP+ + 2 H2O + Methaneselenol (R09372, EC 1.8.1.9). Catalysed by thioredoxin reductase (NADPH): G4Z16_02420, trxB.
